Clusters of the STRING functional association network
Organism: Vibrio mimicus
Each line gives the genes, then the name.

VM_06850, macB, VM_07120, VM_07125, VM_07135, VM_20530 -> Mixed, incl. MacB-like periplasmic core domain, and Antibiotic resistance
hslV, hslU, groES, groL, lon, VM_07975, VM_08890, htpG, dnaJ, dnaK, grpE -> Mixed, incl. Protein folding chaperone, and Proteasome complex
VM_17355, VM_17360, VM_17365, VM_17370, VM_17375 -> Mixed, incl. AcrB/AcrD/AcrF family, and Outer membrane efflux protein
groES, groL, dnaJ, dnaK, grpE -> Protein folding chaperone, and Heat shock protein binding
VM_06645, VM_06650, VM_06655, VM_06915, VM_06920, VM_06925, VM_06930 -> Mixed, incl. ABC-2 family transporter protein, and Response to antibiotic
VM_01840, VM_16455, VM_16460, VM_16465, VM_16470, VM_16475, VM_16480 -> Mixed, incl. NADH oxidation, and HTH ArsR-type DNA-binding domain
nhaB, VM_06800, VM_06805, VM_06810, VM_06815, nhaA, VM_06825, VM_11800, VM_16895, VM_17950 -> Mixed, incl. Antiport, and Transposase IS200 like
VM_06800, VM_06805, VM_06810, VM_06815, VM_06825 -> Mixed, incl. Transposase IS200 like, and Membrane component of ABC transporter, predicted
VM_06725, VM_06730, VM_06735, VM_08355, VM_20415, VM_20420, VM_20425, VM_20430, VM_20435, VM_20440, VM_20445 -> Mixed, incl. Lactose metabolic process, and OsmC/Ohr family
VM_20415, VM_20420, VM_20425, VM_20430, VM_20435, VM_20445 -> Mixed, incl. OsmC/Ohr family, and Protein of unknown function (DUF2955)
VM_06725, VM_06730, VM_06735, VM_08355, VM_20440 -> Lactose metabolic process, and Bacterial transferase hexapeptide (six repeats)
VM_16770, secF-2, secD-2, VM_16810, VM_16815 -> SecD/SecF GG Motif, and Transposase activity
VM_05220, VM_07040, VM_07045, VM_08215, opgG, VM_08390, VM_14205, VM_14215, VM_14220, VM_14520, VM_14525, VM_16905, VM_16910, VM_18295, VM_18300, VM_18305, VM_18310, VM_20015, VM_20020, VM_20050, VM_20055, VM_20060 -> Mostly uncharacterized, incl. Glucan biosynthetic process, and Nitrogen fixation
VM_07040, VM_07045, VM_08215, VM_14205, VM_14215, VM_14220, VM_16905, VM_16910, VM_18295, VM_18300, VM_18305, VM_18310, VM_20015, VM_20020, VM_20050, VM_20055, VM_20060 -> Mostly uncharacterized, incl. Nitrogen fixation, and Gluconate transporter
VM_08215, VM_14205, VM_14215, VM_14220, VM_16905, VM_16910 -> Mixed, incl. Gluconate transporter, and PepSY-associated TM region
VM_07040, VM_07045, VM_18295, VM_18300, VM_18305, VM_18310, VM_20015, VM_20020 -> Mixed, incl. Nitrogen fixation, and Metallocarboxypeptidase activity
VM_05220, opgG, VM_08390, VM_14520, VM_14525 -> Glucan biosynthetic process, and rRNA catabolic process
VM_01575, VM_05930, VM_05940, VM_05945, VM_05950, VM_05990, VM_05995, purR, VM_07155, VM_08395, VM_08400, VM_08405, VM_08410, VM_08415, VM_08420, nagA, VM_09500, VM_09505, VM_09510, VM_09515, VM_09520, VM_09525, VM_09530, VM_09535, VM_09540, VM_09545, VM_09555, VM_10305, VM_10310, VM_12940, VM_14190, VM_15625, pfkB, VM_15635, VM_15640, VM_16780, VM_16785, VM_16790, VM_16795, VM_17430, VM_17660, VM_17665, VM_17670, VM_17675, VM_17680, VM_17685, VM_17690, VM_18490, VM_19420, VM_19425, mtlD, VM_19435, kbaY, VM_19920, VM_19925, VM_19930, VM_19935 -> Mixed, incl. Carbohydrate import across plasma membrane, and DeoR-type HTH domain
VM_01575, VM_05930, VM_05940, VM_05945, VM_05950, VM_05990, VM_05995, purR, VM_07155, VM_08395, VM_08400, VM_08405, VM_08410, VM_08415, VM_08420, VM_10305, VM_10310, VM_12940, VM_14190, VM_15625, pfkB, VM_15635, VM_15640, VM_16780, VM_16785, VM_16790, VM_16795, VM_17430, VM_18490, VM_19420, VM_19425, mtlD, VM_19435, kbaY, VM_19920, VM_19925, VM_19930, VM_19935 -> Carbohydrate import across plasma membrane, and LacI-type HTH domain
VM_01575, VM_05930, VM_05940, VM_05945, VM_05950, VM_05990, VM_05995, purR, VM_08395, VM_10305, VM_10310, VM_12940, VM_14190, VM_15625, pfkB, VM_15635, VM_15640, VM_17430, VM_19420, VM_19425, mtlD, VM_19435, kbaY, VM_19920, VM_19925, VM_19930, VM_19935 -> Mixed, incl. Fructose transmembrane transport, and LacI-type HTH domain
VM_05930, VM_05940, VM_05945, VM_05950, VM_05990, VM_05995, VM_10305, VM_10310, VM_12940, VM_15625, pfkB, VM_15635, VM_17430, VM_19420, VM_19425, mtlD, VM_19435, kbaY, VM_19920, VM_19925, VM_19930, VM_19935 -> Mixed, incl. Fructose transmembrane transport, and HPr-like superfamily
VM_05930, VM_05940, VM_05945, VM_05950, VM_05990, VM_05995, VM_10305, VM_10310, VM_15625, pfkB, VM_15635, kbaY, VM_19920, VM_19925, VM_19930, VM_19935 -> Fructose transmembrane transport, and HPr-like superfamily
VM_05930, VM_05940, VM_05945, VM_05950, VM_05990, VM_05995, VM_10305, VM_10310, VM_15625, pfkB, VM_15635 -> Phosphotransferase system, fructose-specific IIB subunit, and HPr-like superfamily
VM_05930, VM_10305, VM_10310, VM_15625, pfkB, VM_15635 -> PTS HPr component phosphorylation site, and Phosphotransferase system, fructose IIC component
VM_05940, VM_05945, VM_05950, VM_05990, VM_05995 -> Phosphotransferase system, fructose-specific IIB subunit, and HPr-like superfamily
kbaY, VM_19920, VM_19925, VM_19930, VM_19935 -> Fructose transmembrane transport, and 1-phosphofructokinase activity
VM_01575, purR, VM_08395, VM_14190, VM_15640 -> LacI-type HTH domain
VM_07155, VM_08405, VM_08410, VM_08415, VM_08420, VM_16785, VM_16790, VM_16795 -> Starch and sucrose metabolism
nagA, VM_09500, VM_09505, VM_09510, VM_09515, VM_09520, VM_09525, VM_09530, VM_09535, VM_09540, VM_09545, VM_09555, VM_17660, VM_17665, VM_17670, VM_17675, VM_17680, VM_17685, VM_17690 -> Mixed, incl. Galactose metabolism, and SIS domain
nagA, VM_09500, VM_09505, VM_09510, VM_09515, VM_09520, VM_09525, VM_09530, VM_09535, VM_09540, VM_09545, VM_09555 -> Mixed, incl. Galactose metabolism, and DeoR-type HTH domain
nagA, VM_09500, VM_09505, VM_09510, VM_09515 -> Galactose metabolism
VM_17670, VM_17675, VM_17680, VM_17685, VM_17690 -> SIS domain, and PTS system sorbose-specific iic component
VM_17425, VM_17435, VM_17440, araD, VM_17450, ulaD, VM_17460, VM_17465, VM_17755, VM_17760, VM_17765, VM_17770, VM_17775, VM_17780, VM_17785, VM_17790, VM_17795, cmtB, VM_17995, VM_18000 -> Mixed, incl. Ascorbate and aldarate metabolism, and Cof family
VM_17425, VM_17435, VM_17440, araD, VM_17450, ulaD, VM_17460, VM_17465, cmtB, VM_17995, VM_18000 -> Ascorbate and aldarate metabolism
VM_17435, VM_17440, cmtB, VM_17995, VM_18000 -> Ascorbate and aldarate metabolism
VM_17765, VM_17775, VM_17780, VM_17785, VM_17790 -> Mixed, incl. PTS system sugar-specific permease component, and Riboflavin metabolic process
VM_01105, VM_01125, VM_01130, VM_03800, VM_04935, VM_05200, VM_05235, VM_06690, nagK, VM_09470, VM_09475, VM_09480, VM_09485, VM_10170, VM_10175, VM_10180, VM_10185, chiP, VM_11335, nagZ, anmK, murQ, VM_11805, glmM, VM_12125, VM_12130, VM_12135, VM_12140, VM_13290, VM_14530, murQ-2, VM_14545, glmU, VM_15290, nagA-2, nanK, nanE, VM_15705, VM_15725, VM_15730, nanM, VM_15740, VM_16360, VM_16775, VM_16830, gbpA, VM_17470, VM_17475, VM_17480, VM_17485, murQ-3, VM_18055, nagB, VM_18925 -> Mixed, incl. Amino sugar and nucleotide sugar metabolism, and Chitin-binding domain type 3
VM_04935, nagK, VM_10170, VM_10175, VM_10180, VM_10185, anmK, murQ, VM_11805, glmM, VM_12130, VM_14530, murQ-2, VM_14545, glmU, nagA-2, nanK, nanE, VM_15705, VM_15725, VM_15730, nanM, VM_15740, VM_17470, VM_17475, VM_17480, VM_17485, murQ-3, nagB -> Mixed, incl. Amino sugar metabolic process, and Glucose permease domain IIB
VM_04935, nagK, VM_10170, VM_10175, anmK, murQ, glmM, VM_12130, VM_14530, murQ-2, glmU, nagA-2, nanK, nanE, VM_15705, VM_15725, VM_15730, nanM, VM_15740, VM_17485, murQ-3, nagB -> Amino sugar metabolic process, and Glucose permease domain IIB
VM_04935, nagK, VM_10170, VM_10175, anmK, murQ, glmM, VM_12130, VM_14530, murQ-2, glmU, nagA-2, VM_17485, murQ-3, nagB -> Amino sugar metabolic process, and Glucose permease domain IIB
